# Cellular respiration > oxidative phosphorylation > ATP synthase complex > assembly > chaperone (ATP10)

Organism: Hordeum vulgare
Source: MapMan bin assignment (PLAZA 5.0)

Genes assigned to this bin (1):
- Horvu_MOREX_1H01G172600

Identifier: 2.4.6.3.1
Parent bin: Cellular respiration > oxidative phosphorylation > ATP synthase complex > assembly
